Organism: Elaeis guineensis
Source: MapMan bin assignment (PLAZA 5.0)

Genes assigned to this bin (3):
- p5.00_sc00020_p0159
- p5.00_sc00037_p0127
- p5.00_sc00131_p0013

MapMan bin: DNA damage response > homologous recombination repair (HR) > Smc5-Smc6 complex > NSE1-NSE3-NSE4 subcomplex > Kleisin-like bridging component NSE4
Identifier: 14.3.6.2.1
Parent bin: DNA damage response > homologous recombination repair (HR) > Smc5-Smc6 complex > NSE1-NSE3-NSE4 subcomplex
